7-cyano-7-deazaguanine biosynthesis in Bradyrhizobium canariense

Class: Purine metabolism. Proteins placed by automatic annotation (unreviewed entries).

Member: 6-carboxytetrahydropterin synthase (EC 4.1.2.50). Genes: SAMN05444158_6707 (A0A1H2B2Y9)
  7,8-dihydroneopterin 3'-triphosphate + H2O = 6-carboxy-5,6,7,8-tetrahydropterin + triphosphate + acetaldehyde + 2 H(+) [RHEA:27966]
Member: 7-carboxy-7-deazaguanine synthase (EC 4.3.99.3). Genes: queE (SAMN05444158_6708, A0A1H2B1W4)
  6-carboxy-5,6,7,8-tetrahydropterin + H(+) = 7-carboxy-7-carbaguanine + NH4(+) [RHEA:27974]
Member: 7-cyano-7-deazaguanine synthase (EC 6.3.4.20). Genes: queC (SAMN05444158_1422, A0A1H1QJ88)
  7-carboxy-7-carbaguanine + NH4(+) + 2 ATP = 7-cyano-7-carbaguanine + 2 AMP + 2 diphosphate + 2 H(+) [RHEA:27982]
